Organism: Paenirhodobacter populi. Proteins placed by automatic annotation (unreviewed entries).

Sub-pathway: UMP from uracil
Step 1 of 1: uracil phosphoribosyltransferase (EC 2.4.2.9). Genes: upp (D2T33_12735, A0A443K7X7)
  UMP + diphosphate = 5-phospho-alpha-D-ribose 1-diphosphate + uracil [RHEA:13017]

Pathway: UMP biosynthesis via salvage pathway (pyrimidine metabolism) in Paenirhodobacter populi.
